Gut microbiome atlas model msp_0326: alpha-Linolenic acid metabolism
Organism: unclassified Alistipes (metagenomic species pangenome msp_0326)
3 reactions.
The model file names no subsystems; reactions are grouped by the subsystem or pathway that their identifiers have in BiGG, VMH, KEGG or MetaCyc, so a group may be only a fragment of its pathway.

1. rxn07679, EC 4.2.1.17, 4.2.1.74
   H2O + trans-2-Enoyl-OPC8-CoA -> 3-Hydroxy-OPC8-CoA  (cytosol)

2. rxn07683, EC 4.2.1.17, 4.2.1.74
   H2O + trans-2-Enoyl-OPC6-CoA -> 3-Hydroxy-OPC6-CoA  (cytosol)

3. rxn07687, EC 4.2.1.17, 4.2.1.74
   H2O + trans-2-Enoyl-OPC4-CoA -> 3-Hydroxy-OPC4-CoA  (cytosol)